NAD(+) biosynthesis in Mycobacterium decipiens

Class: Cofactor biosynthesis. Proteins placed by automatic annotation (unreviewed entries).

Sub-pathway: iminoaspartate from L-aspartate (oxidase route)
Step 1 of 1: L-aspartate oxidase (EC 1.4.3.16). Genes: B8W66_09310 (A0A1X2LXD9)
  L-aspartate + O2 = iminosuccinate + H2O2 [RHEA:25876]

Sub-pathway: nicotinate D-ribonucleotide from nicotinate
Step 1 of 1: nicotinate phosphoribosyltransferase (EC 6.3.4.21). Genes: B8W66_10220 (A0A1X2LVW4)
  5-phospho-alpha-D-ribose 1-diphosphate + nicotinate + ATP + H2O = nicotinate beta-D-ribonucleotide + ADP + phosphate + diphosphate [RHEA:36163]

Sub-pathway: quinolinate from iminoaspartate
Step 1 of 1: quinolinate synthase (EC 2.5.1.72). Genes: nadA (B8W66_09305, A0A1X2LVU1)
  iminosuccinate + dihydroxyacetone phosphate = quinolinate + phosphate + 2 H2O + H(+) [RHEA:25888]

Sub-pathway: nicotinate D-ribonucleotide from quinolinate
Step 1 of 1: nicotinate-nucleotide diphosphorylase (carboxylating) (EC 2.4.2.19). Genes: B8W66_09315 (A0A1X2LVY9)
  nicotinate beta-D-ribonucleotide + CO2 + diphosphate = quinolinate + 5-phospho-alpha-D-ribose 1-diphosphate + 2 H(+) [RHEA:12733]

Sub-pathway: deamido-NAD(+) from nicotinate D-ribonucleotide
Step 1 of 1: nicotinate-nucleotide adenylyltransferase (EC 2.7.7.18). Genes: nadD (B8W66_08140, A0A1X2LX58)
  nicotinate beta-D-ribonucleotide + ATP + H(+) = deamido-NAD(+) + diphosphate [RHEA:22860]

Sub-pathway: NAD(+) from deamido-NAD(+) (L-Gln route)
Step 1 of 1: NAD(+) synthase (glutamine-hydrolyzing) (EC 6.3.5.1). Genes: nadE (B8W66_07990, A0A1X2LWY3)
  deamido-NAD(+) + L-glutamine + ATP + H2O = L-glutamate + AMP + diphosphate + NAD(+) + H(+) [RHEA:24384]
